Organism: Haloterrigena salina JCM 13891. Proteins placed by automatic annotation (unreviewed entries).

Sub-pathway: 5-phospho-alpha-D-ribose 1-diphosphate from D-ribose 5-phosphate (route I)
Step 1 of 1: ribose-phosphate diphosphokinase (EC 2.7.6.1). Genes: prs (C477_04169, M0CJN3)
  D-ribose 5-phosphate + ATP = 5-phospho-alpha-D-ribose 1-diphosphate + AMP + H(+) [RHEA:15609]

Pathway: 5-phospho-alpha-D-ribose 1-diphosphate biosynthesis (metabolic intermediate biosynthesis) in Haloterrigena salina JCM 13891.
